# Naphthalene degradation - Paraburkholderia fungorum
KEGG pathway bfn00626
Organism: Paraburkholderia fungorum (Prokaryotes > Bacteria > Betaproteobacteria > Paraburkholderia)
Projected from a reference pathway through KEGG orthologs, so not all of it need apply to this organism.
Class: Metabolism > Xenobiotics biodegradation and metabolism

Salicylate degradation, salicylate => gentisate (module M00638, complete in this genome):
(1) Salicylate => 2,5-Dihydroxybenzoate. Salicylate + NADH + Oxygen + H+ <=> 2,5-Dihydroxybenzoate + NAD+ + H2O (R07709, EC 1.14.13.172). Catalysed by naphthalene 1,2-dioxygenase ferredoxin component: ndoA (OI25_3048); naphthalene 1,2-dioxygenase ferredoxin reductase component: ndoR (OI25_3043); salicylate 5-hydroxylase large subunit: OI25_3046; salicylate 5-hydroxylase small subunit: OI25_3047. Alternatively: Salicylate + NADPH + Oxygen + H+ <=> 2,5-Dihydroxybenzoate + NADP+ + H2O (R07710, EC 1.14.13.172). Catalysed by naphthalene 1,2-dioxygenase ferredoxin component: ndoA; naphthalene 1,2-dioxygenase ferredoxin reductase component: ndoR; salicylate 5-hydroxylase large subunit: OI25_3046; salicylate 5-hydroxylase small subunit: OI25_3047.

Further reactions:
Naphthalene => cis-1,2-Dihydronaphthalene-1,2-diol. Naphthalene + Oxygen + NADH + H+ <=> cis-1,2-Dihydronaphthalene-1,2-diol + NAD+ (R02968, EC 1.14.12.12). Catalysed by naphthalene 1,2-dioxygenase ferredoxin component: ndoA; naphthalene 1,2-dioxygenase subunit alpha: ndoB (OI25_3057); naphthalene 1,2-dioxygenase ferredoxin reductase component: ndoR.
2-Hydroxychromene-2-carboxylate => trans-o-Hydroxybenzylidenepyruvate. trans-o-Hydroxybenzylidenepyruvate <=> 2-Hydroxychromene-2-carboxylate (R05137, EC 5.99.1.4). Catalysed by 2-hydroxychromene-2-carboxylate isomerase: nahD (OI25_3056).
trans-o-Hydroxybenzylidenepyruvate => Salicylaldehyde. Salicylaldehyde + Pyruvate <=> trans-o-Hydroxybenzylidenepyruvate + H2O (R05136, EC 4.1.2.45). Catalysed by trans-o-hydroxybenzylidenepyruvate hydratase-aldolase: OI25_3035, phdJ (OI25_3053).
1-Methylnaphthalene => cis-1,2-Dihydroxy-1,2-dihydro-8-methylnaphthalene. 1-Methylnaphthalene + Oxygen + NADH + H+ <=> cis-1,2-Dihydroxy-1,2-dihydro-8-methylnaphthalene + NAD+ (R06909, EC 1.14.12.12). Catalysed by naphthalene 1,2-dioxygenase ferredoxin component: ndoA; naphthalene 1,2-dioxygenase subunit alpha: ndoB; naphthalene 1,2-dioxygenase ferredoxin reductase component: ndoR.
1-Hydroxymethylnaphthalene => 1-Naphthaldehyde. 1-Hydroxymethylnaphthalene + NAD+ <=> 1-Naphthaldehyde + NADH + H+ (R06917, EC 1.1.1.1). Catalysed by S-(hydroxymethyl)glutathione dehydrogenase / alcohol dehydrogenase: OI25_2165; alcohol dehydrogenase, propanol-preferring: OI25_3482.
(2-Naphthyl)methanol => 2-Naphthaldehyde. (2-Naphthyl)methanol + NAD+ <=> 2-Naphthaldehyde + NADH + H+ (R06927, EC 1.1.1.1). Catalysed by S-(hydroxymethyl)glutathione dehydrogenase / alcohol dehydrogenase: OI25_2165; alcohol dehydrogenase, propanol-preferring: OI25_3482.
(2-Naphthyl)methanol => cis-1,2-Dihydroxy-1,2-dihydro-7-hydroxymethylnaphthalene. (2-Naphthyl)methanol + Oxygen + NADH + H+ <=> cis-1,2-Dihydroxy-1,2-dihydro-7-hydroxymethylnaphthalene + NAD+ (R06930, EC 1.14.12.12). Catalysed by naphthalene 1,2-dioxygenase ferredoxin component: ndoA; naphthalene 1,2-dioxygenase subunit alpha: ndoB; naphthalene 1,2-dioxygenase ferredoxin reductase component: ndoR.
2-Methylnaphthalene => cis-1,2-Dihydroxy-1,2-dihydro-7-methylnaphthalene. 2-Methylnaphthalene + Oxygen + NADH + H+ <=> cis-1,2-Dihydroxy-1,2-dihydro-7-methylnaphthalene + NAD+ (R06937, EC 1.14.12.12). Catalysed by naphthalene 1,2-dioxygenase ferredoxin component: ndoA; naphthalene 1,2-dioxygenase subunit alpha: ndoB; naphthalene 1,2-dioxygenase ferredoxin reductase component: ndoR.

Modules complete in this genome:
Salicylate degradation, salicylate => gentisate (M00638)
